Organism: Sporolactobacillus nakayamae. Proteins placed by automatic annotation (unreviewed entries).

Sub-pathway: 5-aminolevulinate from L-glutamyl-tRNA(Glu)
Step 1 of 2: glutamyl-tRNA reductase (EC 1.2.1.70). Genes: hemA (SAMN02982927_00491, A0A1I2NPR3)
  (S)-4-amino-5-oxopentanoate + tRNA(Glu) + NADP(+) = L-glutamyl-tRNA(Glu) + NADPH + H(+) [RHEA:12344]
Step 2 of 2: glutamate-1-semialdehyde 2,1-aminomutase (EC 5.4.3.8). Genes: hemL (SAMN02982927_00492, A0A1I2NP53), hemL (SAMN02982927_00738, A0A1I2PCD0)
  (S)-4-amino-5-oxopentanoate = 5-aminolevulinate [RHEA:14265]

Pathway: protoporphyrin-IX biosynthesis (porphyrin-containing compound metabolism) in Sporolactobacillus nakayamae.
